# Porphyrin metabolism - Bengtsoniella intestinalis
KEGG pathway bie00860
Organism: Bengtsoniella intestinalis (Prokaryotes > Bacteria > Clostridia > Bengtsoniella)
Genes are placed on KEGG's reference pathway by orthology. The organism may not use every step.
Only part of this genome's gene assignments is listed here.
Class: Metabolism > Metabolism of cofactors and vitamins

Cobalamin biosynthesis, anaerobic, uroporphyrinogen III => sirohydrochlorin => cobyrinate a,c-diamide (module M00924, partly present)
Step 1: Uroporphyrinogen III => Precorrin 2. 2 S-Adenosyl-L-methionine + Uroporphyrinogen III <=> 2 S-Adenosyl-L-homocysteine + Precorrin 2 (R03194, EC 2.1.1.107). Catalysed by uroporphyrinogen III methyltransferase / synthase: cobA (RFF05_08680).
Step 2: Precorrin 2 => Sirohydrochlorin. Reaction R03947.
Step 3: Sirohydrochlorin => Cobalt-sirohydrochlorin. Reaction R05807.
Step 4: Cobalt-sirohydrochlorin => Cobalt-factor III. Cobalt-sirohydrochlorin + S-Adenosyl-L-methionine <=> Cobalt-factor III + S-Adenosyl-L-homocysteine (R05808, EC 2.1.1.151). Catalysed by precorrin-2/cobalt-factor-2 C20-methyltransferase: cobI (RFF05_03120), cobI (RFF05_08665).
Step 5: Cobalt-factor III => Cobalt-precorrin 4. S-Adenosyl-L-methionine + Cobalt-factor III + Reduced acceptor <=> S-Adenosyl-L-homocysteine + Cobalt-precorrin 4 + Acceptor (R11580, EC 2.1.1.272). Catalysed by precorrin-3B C17-methyltransferase / cobalt-factor III methyltransferase: cobJ (RFF05_08605), cobJ (RFF05_11325).
Step 6: Cobalt-precorrin 4 => Cobalt-precorrin 5A. Cobalt-precorrin 4 + S-Adenosyl-L-methionine <=> Cobalt-precorrin 5A + S-Adenosyl-L-homocysteine (R05810, EC 2.1.1.271). Catalysed by precorrin-4/cobalt-precorrin-4 C11-methyltransferase: cobM (RFF05_08595), cobM (RFF05_11335).
Step 7: Cobalt-precorrin 5A => Cobalt-precorrin 5B. Reaction R07772.
Step 8: Cobalt-precorrin 5B => Cobalt-precorrin 6. Cobalt-precorrin 5B + S-Adenosyl-L-methionine <=> Cobalt-precorrin 6 + S-Adenosyl-L-homocysteine (R07773, EC 2.1.1.195). Catalysed by cobalt-precorrin-5B (C1)-methyltransferase: cbiD (RFF05_08590), cbiD (RFF05_11340).
Step 9: Cobalt-precorrin 6 => Cobalt-dihydro-precorrin 6. Cobalt-precorrin 6 + NADH + H+ <=> Cobalt-dihydro-precorrin 6 + NAD+ (R05812, EC 1.3.1.106). Catalysed by precorrin-6A/cobalt-precorrin-6A reductase: cobK (RFF05_08610), cobK (RFF05_11320).
Step 10: Cobalt-dihydro-precorrin 6 => Cobalt-precorrin 7. Cobalt-dihydro-precorrin 6 + S-Adenosyl-L-methionine <=> Cobalt-precorrin 7 + S-Adenosyl-L-homocysteine + CO2 (R07774, EC 2.1.1.196). Catalysed by precorrin-6B C5,15-methyltransferase / cobalt-precorrin-6B C5,C15-methyltransferase: cbiE (RFF05_08615).
Step 11: Cobalt-precorrin 7 => Cobalt-precorrin 8. Cobalt-precorrin 7 + S-Adenosyl-L-methionine <=> Cobalt-precorrin 8 + S-Adenosyl-L-homocysteine (R07775, EC 2.1.1.289). Catalysed by precorrin-6B C5,15-methyltransferase / cobalt-precorrin-6B C5,C15-methyltransferase: cbiE.
Step 12: Cobalt-precorrin 8 <=> Cobyrinate (R05814, EC 5.4.99.60). Catalysed by precorrin-8X/cobalt-precorrin-8 methylmutase: RFF05_08660.
Step 13: Cobyrinate => Cob(II)yrinate a,c diamide. Reaction R05815.

Cobalamin biosynthesis, aerobic, uroporphyrinogen III => precorrin 2 => cobyrinate a,c-diamide (module M00925, partly present)
Step 1: Uroporphyrinogen III => Precorrin 2. Reaction R03194 (cobA), as in step 1 of module M00924.
Step 2: Precorrin 2 => Precorrin 3A. S-Adenosyl-L-methionine + Precorrin 2 <=> S-Adenosyl-L-homocysteine + Precorrin 3A + H+ (R03948, EC 2.1.1.130). Catalysed by precorrin-2/cobalt-factor-2 C20-methyltransferase: cobI.
Step 3: Precorrin 3A => Precorrin 3B. Reaction R05217.
Step 4: Precorrin 3B => Precorrin 4. S-Adenosyl-L-methionine + Precorrin 3B <=> S-Adenosyl-L-homocysteine + Precorrin 4 (R05180, EC 2.1.1.131). Catalysed by precorrin-3B C17-methyltransferase / cobalt-factor III methyltransferase: cobJ.
Step 5: Precorrin 4 => Precorrin 5. S-Adenosyl-L-methionine + Precorrin 4 <=> S-Adenosyl-L-homocysteine + Precorrin 5 (R05181, EC 2.1.1.133). Catalysed by precorrin-4/cobalt-precorrin-4 C11-methyltransferase: cobM.
Step 6: Precorrin 5 => Precorrin 6X. Reaction R05219.
Step 7: Precorrin 6X => Precorrin 6Y. Precorrin 6Y + NADP+ <=> Precorrin 6X + NADPH + H+ (R05150, EC 1.3.1.54). Catalysed by precorrin-6A/cobalt-precorrin-6A reductase: cobK.
Step 8: Precorrin 6Y => Precorrin 8X. 2 S-Adenosyl-L-methionine + Precorrin 6Y <=> 2 S-Adenosyl-L-homocysteine + Precorrin 8X + CO2 (R05149, EC 2.1.1.132). Catalysed by precorrin-6B C5,15-methyltransferase / cobalt-precorrin-6B C5,C15-methyltransferase: cbiE.
Step 9: Precorrin 8X <=> Hydrogenobyrinate (R05177, EC 5.4.99.61). Catalysed by precorrin-8X/cobalt-precorrin-8 methylmutase: RFF05_08660.
Step 10: Hydrogenobyrinate => Hydrogenobyrinate a,c diamide. Reaction R05224.
Step 11: Hydrogenobyrinate a,c diamide => Cob(II)yrinate a,c diamide. Reaction R05227.

Heme biosynthesis, plants and bacteria, glutamate => heme (module M00121, partly present)
Step 1: L-Glutamate => L-Glutamyl-tRNA(Glu). tRNA(Glu) + L-Glutamate + ATP <=> L-Glutamyl-tRNA(Glu) + Diphosphate + AMP (R05578, EC 6.1.1.17). Catalysed by glutamyl-tRNA synthetase: gltX (RFF05_11865).
Step 2: L-Glutamyl-tRNA(Glu) => (S)-4-Amino-5-oxopentanoate. Reaction R04109.
Step 3: (S)-4-Amino-5-oxopentanoate => 5-Aminolevulinate. 5-Aminolevulinate <=> (S)-4-Amino-5-oxopentanoate (R02272, EC 5.4.3.8). Catalysed by glutamate-1-semialdehyde 2,1-aminomutase: hemL (RFF05_08690).
Step 4: 5-Aminolevulinate => Porphobilinogen. 2 5-Aminolevulinate <=> Porphobilinogen + 2 H2O (R00036, EC 4.2.1.24). Catalysed by porphobilinogen synthase: hemB (RFF05_08685).
Step 5: Porphobilinogen => Hydroxymethylbilane. 4 Porphobilinogen + H2O <=> Hydroxymethylbilane + 4 Ammonia (R00084, EC 2.5.1.61). Catalysed by hydroxymethylbilane synthase: hemC (RFF05_08675).
Step 6: Hydroxymethylbilane => Uroporphyrinogen III. Hydroxymethylbilane <=> Uroporphyrinogen III + H2O (R03165, EC 4.2.1.75). Catalysed by uroporphyrinogen III methyltransferase / synthase: cobA.
Step 7: Uroporphyrinogen III => Coproporphyrinogen III. Uroporphyrinogen III <=> Coproporphyrinogen III + 4 CO2 (R03197, EC 4.1.1.37). Catalysed by uroporphyrinogen decarboxylase: RFF05_04570.
Step 8: Coproporphyrinogen III => Protoporphyrinogen IX. Reaction R03220 or R06895.
Step 9: Protoporphyrinogen IX => Protoporphyrin. Reaction R03222 or R09489 or R12605.
Step 10: Protoporphyrin => Heme. Reaction R00310.

Further reactions
- Adenosyl cobyrinate hexaamide => Adenosyl cobinamide. ATP + Adenosyl cobyrinate hexaamide + (R)-1-Aminopropan-2-ol <=> ADP + Orthophosphate + Adenosyl cobinamide (R07302, EC 6.3.1.10). Catalysed by adenosylcobinamide-phosphate synthase: cbiB (RFF05_08645).
- Adenosyl cobyrinate hexaamide => Adenosyl cobinamide phosphate. Adenosyl cobyrinate hexaamide + D-1-Aminopropan-2-ol O-phosphate + ATP <=> Adenosyl cobinamide phosphate + ADP + Orthophosphate (R06529, EC 6.3.1.10). Catalysed by adenosylcobinamide-phosphate synthase: cbiB.
- Dimethylbenzimidazole => N1-(5-Phospho-alpha-D-ribosyl)-5,6-dimethylbenzimidazole. Nicotinate D-ribonucleotide + Dimethylbenzimidazole <=> Nicotinate + N1-(5-Phospho-alpha-D-ribosyl)-5,6-dimethylbenzimidazole + H+ (R04148, EC 2.4.2.21). Catalysed by nicotinate-nucleotide--dimethylbenzimidazole phosphoribosyltransferase: cobT (RFF05_08625).
- Adenosine-GDP-cobinamide + alpha-Ribazole => Cobamide coenzyme. Cobamide coenzyme + GMP <=> Adenosine-GDP-cobinamide + alpha-Ribazole (R05223, EC 2.7.8.26). Catalysed by adenosylcobinamide-GDP ribazoletransferase: RFF05_08635.
- Uroporphyrinogen I => Coproporphyrinogen I. Uroporphyrinogen I <=> Coproporphyrinogen I + 4 CO2 (R04972, EC 4.1.1.37). Catalysed by uroporphyrinogen decarboxylase: RFF05_04570.
